A KEGG organism pathway
Organism: Perca flavescens (yellow perch) (Eukaryotes > Animals > Fishes > other Teleostei)
Projected from a reference pathway through KEGG orthologs, so not all of it need apply to this organism.

[Interactions and regulation (reference wiring, genes placed by orthology)]
- Ultra-long-chain omega-hydroxy fatty acid binds the complex of 114554086 [KRT2] + dsg2.1/114565930 [DSG2].

[Genes]
- 114546956: serine palmitoyltransferase 2-like isoform X1 [K00654; EC 2.3.1.50]
- sptlc1 (114571547): serine palmitoyltransferase 1 [K00654; EC 2.3.1.50]
- sptlc3 (114572234): serine palmitoyltransferase 3 isoform X1 [K00654; EC 2.3.1.50]
- sptlc2b (114573175): serine palmitoyltransferase 2-like [K00654; EC 2.3.1.50]
- ugcg (114570792): ceramide glucosyltransferase isoform X1 [K00720; EC 2.4.1.80]
- gba1 (114556538): lysosomal acid glucosylceramidase [K01201; EC 3.2.1.45]
- furina (114554240): furin-1-like [K01349; EC 3.4.21.75]
- furinb (114559648): furin isoform X1 [K01349; EC 3.4.21.75]
- capn1 (114545493): calpain-1 catalytic subunit-like [K01367; EC 3.4.22.52]
- 114563646: calpain-1 catalytic subunit-like [K01367; EC 3.4.22.52]
- 114572187: calpain-1 catalytic subunit-like isoform X1 [K01367; EC 3.4.22.52]
- blmh (114550397): bleomycin hydrolase [K01372; EC 3.4.22.40]
- padi2 (114553647): protein-arginine deiminase type-2 isoform X1 [K01481; EC 3.5.3.15]
- 114550540: histidine ammonia-lyase-like [K01745; EC 4.3.1.3]
- hal (114560687): histidine ammonia-lyase isoform X1 [K01745; EC 4.3.1.3]
- ppp2r1bb (114553318): serine\/threonine-protein phosphatase 2A 65 kDa regulatory subunit A beta isoform [K03456]
- ppp2r2ca (114546816): serine\/threonine-protein phosphatase 2A 55 kDa regulatory subunit B gamma isoform-like isoform X1 [K04354]
- ppp2r2aa (114555350): serine\/threonine-protein phosphatase 2A 55 kDa regulatory subunit B alpha isoform-like [K04354]
- 114562384: serine\/threonine-protein phosphatase 2A 55 kDa regulatory subunit B beta isoform-like [K04354]
- ppp2r2ba (114562525): serine\/threonine-protein phosphatase 2A 55 kDa regulatory subunit B beta isoform isoform X1 [K04354]
- ppp2r2ab (114571369): serine\/threonine-protein phosphatase 2A 55 kDa regulatory subunit B alpha isoform [K04354]
- ppp2r2d (114572208): serine\/threonine-protein phosphatase 2A 55 kDa regulatory subunit B delta isoform [K04354]
- 114555270: serine/threonine-protein phosphatase 2A catalytic subunit beta isoform [K04382; EC 3.1.3.16]
- 114562339: serine/threonine-protein phosphatase 2A catalytic subunit alpha isoform isoform X1 [K04382; EC 3.1.3.16]
- ppp2cab (114566770): serine/threonine-protein phosphatase 2A catalytic subunit alpha isoform [K04382; EC 3.1.3.16]
- kdsr (114564982): 3-ketodihydrosphingosine reductase [K04708; EC 1.1.1.102]
- 114561787: protein-glutamine gamma-glutamyltransferase K-like isoform X1 [K05619; EC 2.3.2.13]
- tgm1l1 (114565437): protein-glutamine gamma-glutamyltransferase K-like [K05619; EC 2.3.2.13]
- 114553675: protein-glutamine gamma-glutamyltransferase 5-like [K05622; EC 2.3.2.13]
- 114553677: protein-glutamine gamma-glutamyltransferase 2-like [K05622; EC 2.3.2.13]
- 114553678: protein-glutamine gamma-glutamyltransferase 5-like [K05622; EC 2.3.2.13]
- tgm5l (114554808): protein-glutamine gamma-glutamyltransferase 5-like [K05622; EC 2.3.2.13]
- 114559323: protein-glutamine gamma-glutamyltransferase 5-like [K05622; EC 2.3.2.13]
- abca12 (114563665): ATP-binding cassette, subfamily A (ABC1), member 12 [K05646]
- tjp1b (114559767): tight junction protein 1 [K05701]
- tjp1a (114560133): tight junction protein 1 [K05701]
- cldn11 (114549525): claudin-11 [K06087]
- cldnf (114550019): claudin-4-like [K06087]
- 114550032: claudin-4-like [K06087]
- 114550046: claudin-4-like [K06087]
- 114550061: claudin-3-like [K06087]
- 114550067: claudin-4-like [K06087]
- 114550088: claudin-4-like isoform X1 [K06087]
- cldn10e (114551267): claudin-14-like [K06087]
- 114552652: claudin-8-like [K06087]
- 114552654: claudin-17-like [K06087]
- 114552970: claudin-1-like [K06087]
- cldn5a (114555275): claudin-5 [K06087]
- 114560954: putative claudin-24 [K06087]
- cldn34a (114561540): claudin-34-like [K06087]
- 114561604: claudin-18-like [K06087]
- 114563648: claudin-10-like [K06087]
- cldn18 (114565256): claudin-18-like [K06087]
- cldn1 (114565891): claudin-1-like [K06087]
- 114566474: claudin-like protein ZF-A89 [K06087]
- 114566579: claudin-7-A-like [K06087]
- 114566603: claudin-4-like [K06087]
- cldnk (114569634): claudin-4-like [K06087]
- 114571522: claudin-23-like [K06087]
- 114573414: putative claudin-24 [K06087]
- oclnb (114555785): occludin-like [K06088]
- si:ch73-61d6.3 (114561125): occludin-like [K06088]
- ocln1 (114565004): occludin-like isoform X1 [K06088]
- oclna (114571035): occludin-like [K06088]
- col4a6 (114546009): collagen alpha-6(IV) chain [K06237]
- col4a5 (114546010): LOW QUALITY PROTEIN: collagen alpha-5(IV) chain-like [K06237]
- col4a4 (114552971): collagen alpha-4(IV) chain-like [K06237]
- col4a3 (114552973): collagen alpha-5(IV) chain-like [K06237]
- col4a2 (114563803): collagen alpha-2(IV) chain isoform X1 [K06237]
- col4a1 (114563804): collagen alpha-1(IV) chain [K06237]
- 114564810: collagen alpha-4(IV) chain-like isoform X1 [K06237]
- 114564811: collagen alpha-5(IV) chain-like [K06237]
- lama5 (114559067): laminin subunit alpha-5 isoform X1 [K06240]
- lama3 (114564806): laminin subunit alpha-3 isoform X1 [K06240]
- lamb3 (114553523): laminin subunit beta-3 [K06244]
- lamc2 (114565533): laminin subunit gamma-2-like [K06246]
- 114563374: integrin alpha-6-like [K06485]
- itga6a (114564317): integrin alpha-6 isoform X1 [K06485]
- 114564899: integrin alpha-6-like isoform X1 [K06485]
- itgb4 (114547778): integrin beta-4 [K06525]
- dsg2.1 (114561794): desmoglein-2 [K07597]
- 114565930: desmoglein-2-like [K07597]
- col17a1b (114572562): collagen type XVII alpha [K07603]
- krt15 (114568883): keratin, type I cytoskeletal 13-like [K07604]
- 114569195: keratin, type I cytoskeletal 13-like [K07604]
- 114569251: keratin, type I cytoskeletal 13-like [K07604]
- 114570237: keratin, type I cytoskeletal 50 kDa-like [K07604]
- si:ch211-243g18.2 (114571438): keratin, type I cytoskeletal 18-like [K07604]
- 114554086: keratin, type II cytoskeletal 8-like [K07605]
- 114548357: serine protease 27-like [K08664; EC 3.4.21.-]
- st14a (114553205): suppressor of tumorigenicity 14 protein homolog isoform X1 [K08670; EC 3.4.21.109]
- st14 (114556545): suppressor of tumorigenicity 14 protein homolog [K08670; EC 3.4.21.109]
- 114558979: suppressor of tumorigenicity 14 protein homolog [K08670; EC 3.4.21.109]
- pcsk6 (114554746): proprotein convertase subtilisin/kexin type 6 [K08672; EC 3.4.21.-]
- ephx2 (114571310): bifunctional epoxide hydrolase 2 [K08726; EC 3.3.2.10, 3.1.3.76]
- slc27a1a (114568903): solute carrier family 27 (fatty acid transporter), member 1/4 [K08745; EC 6.2.1.-]
- slc27a4 (114571067): solute carrier family 27 (fatty acid transporter), member 1/4 [K08745; EC 6.2.1.-]
- 114574013: solute carrier family 27 (fatty acid transporter), member 1/4 [K08745; EC 6.2.1.-]
- jupb (114569237): junction plakoglobin-like [K10056]
- elovl1b (114561831): elongation of very long chain fatty acids protein 1-like [K10247; EC 2.3.1.199]
- 114564751: elongation of very long chain fatty acids protein 1-like [K10247; EC 2.3.1.199]
- elovl4a (114556617): elongation of very long chain fatty acids protein 4-like [K10249; EC 2.3.1.199]
- elovl8b (114561261): elongation of very long chain fatty acids protein 4-like [K10249; EC 2.3.1.199]
- 114561880: elongation of very long chain fatty acids protein 4-like [K10249; EC 2.3.1.199]
- 114572965: elongation of very long chain fatty acids protein 4-like [K10249; EC 2.3.1.199]
- dspa (114564887): desmoplakin [K10381]
- dst (114571991): dystonin [K10382]
- evpla (114562538): envoplakin [K10383]
- evplb (114569273): envoplakin [K10383]
- ppl (114570085): periplakin [K10386]
- pkp1b (114554328): plakophilin 1 [K10387]
- pkp1a (114558339): plakophilin 1 [K10387]
- ppp2r3a (114546680): serine\/threonine-protein phosphatase 2A regulatory subunit B'' subunit alpha isoform X1 [K11583]
- ppp2r3c (114546846): serine\/threonine-protein phosphatase 2A regulatory subunit B'' subunit gamma [K11583]
- ppp2r3b (114564311): serine\/threonine-protein phosphatase 2A regulatory subunit B'' subunit beta-like isoform X1 [K11583]
- ppp2r5b (114545598): serine/threonine-protein phosphatase 2A 56 kDa regulatory subunit beta isoform [K11584]
- ppp2r5eb (114546592): serine\/threonine-protein phosphatase 2A 56 kDa regulatory subunit epsilon isoform isoform X1 [K11584]
- ppp2r5ca (114546622): serine/threonine-protein phosphatase 2A 56 kDa regulatory subunit gamma isoform isoform X1 [K11584]
- ppp2r5d (114572172): serine/threonine-protein phosphatase 2A 56 kDa regulatory subunit delta isoform [K11584]
- ppp2r5a (114572999): serine/threonine-protein phosphatase 2A 56 kDa regulatory subunit alpha isoform isoform X1 [K11584]
- ppp2r5cb (114573044): serine\/threonine-protein phosphatase 2A 56 kDa regulatory subunit gamma isoform-like isoform X1 [K11584]
- pkp2 (114550140): plakophilin 2 [K12642]
- abhd5a (114556781): 1-acylglycerol-3-phosphate O-acyltransferase ABHD5 isoform X1 [K13699; EC 2.3.1.51]
- abhd5b (114568200): 1-acylglycerol-3-phosphate O-acyltransferase ABHD5-like [K13699; EC 2.3.1.51]
- col7a1 (114553969): collagen type VII alpha [K16628]
- gba2 (114573967): non-lysosomal glucosylceramidase [K17108; EC 3.2.1.45]
- s100a10a (114568095): protein S100-A1-like [K17274]
- cers3a (114554884): ceramide synthase 2-like [K24622; EC 2.3.1.297, 2.3.1.298]
- cers3b (114560654): ceramide synthase 2-like [K24622; EC 2.3.1.297, 2.3.1.298]
- 114553704: small proline-rich protein [K28331]
- 114554821: plakophilin 3 [K28841]
- pkp3a (114559506): plakophilin 3 [K28841]

The pathway described above: Cornified envelope formation - Perca flavescens (yellow perch)
KEGG pathway pflv04382
Class: Organismal Systems > Development and regeneration
